Pathway: Sulfur metabolism - Paraburkholderia kirstenboschensis
KEGG pathway pkf00920
Organism: Paraburkholderia kirstenboschensis (Prokaryotes > Bacteria > Betaproteobacteria > Paraburkholderia)
The steps and any description are KEGG's general ones. This genome's genes are matched to them by orthology.
Class: Metabolism > Energy metabolism

Sulfur is an essential element for life and the metabolism of organic sulfur compounds plays an important role in the global sulfur cycle. Sulfur occurs in various oxidation states ranging from +6 in sulfate to -2 in sulfide (H2S). Sulfate reduction can occur in both an energy consuming assimilatory pathway and an energy producing dissimilatory pathway. The assimilatory pathway, which is found in a wide range of organisms, produces reduced sulfur compounds for the biosynthesis of S-containing amino acids and does not lead to direct excretion of sulfide. In the dissimilatory pathway, which is restricted to obligatory anaerobic bacterial and archaeal lineages, sulfate (or sulfur) is the terminal electron acceptor of the respiratory chain producing large quantities of inorganic sulfide. Both pathways start from the activation of sulfate by reaction with ATP to form adenylyl sulfate (APS). In the assimilatory pathway APS is converted to 3'-phosphoadenylyl sulfate (PAPS) and then reduced to sulfite, and sulfite is further reduced to sulfide by the assimilatory sulfite reductase. In the dissimilatory pathway APS is directly reduced to sulfite, and sulfite is further reduced to sulfide by the dissimilatory sulfite reductase. The capacity for oxidation of sulfur is quite widespread among bacteria and archaea, comprising phototrophs and chemolithoautotrophs. The SOX (sulfur-oxidation) system is a well-known sulfur oxidation pathway and is found in both photosynthetic and non-photosynthetic sulfur-oxidizing bacteria. Green sulfur bacteria and purple sulfur bacteria carry out anoxygenic photosynthesis with reduced sulfur compounds such as sulfide and elemental sulfur, as well as thiosulfate (in some species with the SOX system), as the electron donor for photoautotrophic growth. In some chemolithoautotrophic sulfur oxidizers (such as Thiobacillus denitrificans), it has been suggested that dissimilatory sulfur reduction enzymes operate in the reverse direction, forming a sulfur oxidation pathway from sulfite to APS and then to sulfate.

Assimilatory sulfate reduction, sulfate => H2S (module M00176, partly present)
(1) Sulfate <=> Adenylyl sulfate. ATP + Sulfate <=> Diphosphate + Adenylyl sulfate (R00529, EC 2.7.7.4). Catalysed by sulfate adenylyltransferase subunit 1: RW095_39330; sulfate adenylyltransferase subunit 2: cysD (RW095_39325).
(2) Adenylyl sulfate => 3'-Phosphoadenylyl sulfate. Reaction R00509. No gene is listed for this step.
(3) 3'-Phosphoadenylyl sulfate => Sulfite. Thioredoxin + 3'-Phosphoadenylyl sulfate <=> Thioredoxin disulfide + Sulfite + Adenosine 3',5'-bisphosphate (R02021, EC 1.8.4.8). Catalysed by phosphoadenosine phosphosulfate reductase: RW095_39320.
(4) Sulfite <=> Hydrogen sulfide. Hydrogen sulfide + 3 NADP+ + 3 H2O <=> Sulfite + 3 NADPH + 3 H+ (R00858, EC 1.8.1.2). Catalysed by sulfite reductase (NADPH) flavoprotein alpha-component: RW095_28020; sulfite reductase (NADPH) hemoprotein beta-component: RW095_07140, RW095_39310.

Dimethylsulfoniopropionate (DMSP) degradation, demethylation pathway, DMSP => methanethiol (module M00990, partly present)
(1) S,S-Dimethyl-beta-propiothetin => 3-(Methylthio)propanoate. Reaction R10333. No gene is listed for this step.
(2) 3-(Methylthio)propanoate => 3-(Methylthio)propanoyl-CoA. ATP + 3-(Methylthio)propanoate + CoA <=> AMP + Diphosphate + 3-(Methylthio)propanoyl-CoA (R10820, EC 6.2.1.44). Catalysed by 3-(methylthio)propionyl---CoA ligase: RW095_27745, RW095_30735.
(3) 3-(Methylthio)propanoyl-CoA => 3-(Methylthio)acryloyl-CoA. 3-(Methylthio)propanoyl-CoA + Acceptor <=> 3-(Methylthio)acryloyl-CoA + Reduced acceptor (R11130, EC 1.3.99.41). Catalysed by 3-(methylsulfanyl)propanoyl-CoA dehydrogenase: RW095_23460, RW095_37245.
(4) 3-(Methylthio)acryloyl-CoA => Methanethiol + Acetaldehyde. Reaction R10936. No gene is listed for this step.

Further reactions
L-Serine => O-Acetyl-L-serine. L-Serine + Acetyl-CoA <=> O-Acetyl-L-serine + CoA (R00586, EC 2.3.1.30). Catalysed by serine O-acetyltransferase: epsC (RW095_17445), cysE (RW095_25590).
Thiosulfate => Sulfate. Thiosulfate + 5 H2O + 8 Ferricytochrome c <=> 2 Sulfate + 8 Ferrocytochrome c + 10 H+ (R10151). Catalysed by sulfane dehydrogenase subunit SoxC: soxC (RW095_11770); S-disulfanyl-L-cysteine oxidoreductase SoxD: RW095_11765.
Sulfate <=> Adenylyl sulfate. ADP + Sulfate <=> Orthophosphate + Adenylyl sulfate (R00530, EC 2.7.7.5). Catalysed by sulfate adenylyltransferase (ADP) / ATP adenylyltransferase: RW095_18885.
O-Succinyl-L-homoserine + Hydrogen sulfide => Succinate + L-Homocysteine. O-Succinyl-L-homoserine + Hydrogen sulfide <=> L-Homocysteine + Succinate (R01288, EC 2.5.1.-). Catalysed by O-succinylhomoserine sulfhydrylase: RW095_16190.
Hydrogen sulfide => Polysulfide. n Hydrogen sulfide + n Quinone <=> Polysulfide + n Hydroquinone (R10152, EC 1.8.5.4). Catalysed by sulfide:quinone oxidoreductase: RW095_38215.
Methanethiol => Hydrogen sulfide. Methanethiol + Oxygen + H2O <=> Hydrogen sulfide + Formaldehyde + Hydrogen peroxide (R01851, EC 1.8.3.4). Catalysed by methanethiol oxidase: RW095_21580.
Thiosulfate => Sulfite. Thiosulfate + Cyanide ion <=> Sulfite + Thiocyanate (R01931, EC 2.8.1.1). Catalysed by thiosulfate/3-mercaptopyruvate sulfurtransferase: RW095_16390.
Tetrathionate => Thiosulfate. Tetrathionate + 2 e- <=> 2 Thiosulfate (R10150). Catalysed by tetrathionate reductase subunit B: RW095_26165.
L-Homoserine => O-Succinyl-L-homoserine. Succinyl-CoA + L-Homoserine <=> CoA + O-Succinyl-L-homoserine (R01777, EC 2.3.1.46). Catalysed by homoserine O-acetyltransferase/O-succinyltransferase: RW095_03975, RW095_08050, RW095_35535.
Alkanesulfonate => Sulfite. Alkanesulfonate + Reduced FMN + Oxygen <=> Aldehyde + FMN + Sulfite + H2O (R07210, EC 1.14.14.5). Catalysed by FMN reductase: RW095_19175; alkanesulfonate monooxygenase: ssuD (RW095_26625), RW095_30290, RW095_09010.
Methanesulfonic acid => Sulfite. Methanesulfonic acid + Reduced FMN + Oxygen <=> FMN + Sulfite + H2O + Formaldehyde (R10206, EC 1.14.14.34, 1.14.14.5). Catalysed by FMN reductase: RW095_19175; alkanesulfonate monooxygenase: ssuD, RW095_30290, RW095_09010.

Other genes on the map
RW095_36110: sulfate ABC transporter substrate-binding protein [K02048]
RW095_27045: sulfate ABC transporter substrate-binding protein [K23163]
cysT (RW095_27050): sulfate ABC transporter permease subunit CysT [K02046]
cysW (RW095_27055): sulfate ABC transporter permease subunit CysW [K02047]
RW095_27060: sulfate ABC transporter ATP-binding protein [K02045; EC 7.3.2.3]
tauA (RW095_36380): taurine ABC transporter substrate-binding protein [K15551]
RW095_36390: ABC transporter permease subunit [K15552]
RW095_36385: ABC transporter ATP-binding protein [K10831; EC 7.6.2.7]
RW095_18080: aliphatic sulfonate ABC transporter substrate-binding protein [K15553]
RW095_19795: aliphatic sulfonate ABC transporter substrate-binding protein [K15553]
RW095_21585: sulfonate ABC transporter substrate-binding protein [K15553]
RW095_04995: ABC transporter substrate-binding protein [K15553]
RW095_26300: sulfonate ABC transporter substrate-binding protein [K15553]
RW095_27350: ABC transporter substrate-binding protein [K15553]
RW095_30265: ABC transporter substrate-binding protein [K15553]
RW095_30945: ABC transporter substrate-binding protein [K15553]
RW095_09020: NrtA/SsuA/CpmA family ABC transporter substrate-binding protein [K15553]
RW095_11710: ABC transporter substrate-binding protein [K15553]
RW095_11755: ABC transporter substrate-binding protein [K15553]
RW095_12380: ABC transporter substrate-binding protein [K15553]
RW095_13130: ABC transporter substrate-binding protein [K15553]
RW095_19790: ABC transporter permease [K15554]
ssuC (RW095_26630): aliphatic sulfonate ABC transporter permease SsuC [K15554]
RW095_27360: ABC transporter permease [K15554]
RW095_09030: ABC transporter permease subunit [K15554]
RW095_11715: ABC transporter permease [K15554]
RW095_11720: ABC transporter permease [K15554]
RW095_11745: ABC transporter permease [K15554]
RW095_13140: ABC transporter permease [K15554]
RW095_19785: ABC transporter ATP-binding protein [K15555; EC 7.6.2.14]
RW095_26635: ATP-binding cassette domain-containing protein [K15555; EC 7.6.2.14]
RW095_27355: ABC transporter ATP-binding protein [K15555; EC 7.6.2.14]
RW095_09025: ABC transporter ATP-binding protein [K15555; EC 7.6.2.14]
RW095_11725: ABC transporter ATP-binding protein [K15555; EC 7.6.2.14]
RW095_13135: ABC transporter ATP-binding protein [K15555; EC 7.6.2.14]
